Organism: Corchorus olitorius. Proteins placed by automatic annotation (unreviewed entries).

Sub-pathway: 4-methyl-5-(2-phosphoethyl)-thiazole from 5-(2-hydroxyethyl)-4-methylthiazole
Step 1 of 1: hydroxyethylthiazole kinase (EC 2.7.1.50). Genes: COLO4_05724 (A0A1R3KQ27)
  5-(2-hydroxyethyl)-4-methylthiazole + ATP = 4-methyl-5-(2-phosphooxyethyl)-thiazole + ADP + H(+) [RHEA:24212]

Sub-pathway: thiamine diphosphate from thiamine
Step 1 of 1: thiamine diphosphokinase (EC 2.7.6.2). Genes: COLO4_23368 (A0A1R3IH34)
  thiamine + ATP = thiamine diphosphate + AMP + H(+) [RHEA:11576]

Sub-pathway: thiamine phosphate from 4-amino-2-methyl-5-diphosphomethylpyrimidine and 4-methyl-5-(2-phosphoethyl)-thiazole
Step 1 of 1: thiamine phosphate synthase (EC 2.5.1.3). Genes: COLO4_11769 (A0A1R3K3E0)
  2-[(2R,5Z)-2-carboxy-4-methylthiazol-5(2H)-ylidene]ethyl phosphate + 4-amino-2-methyl-5-(diphosphooxymethyl)pyrimidine + 2 H(+) = thiamine phosphate + CO2 + diphosphate [RHEA:47844]
  4-methyl-5-(2-phosphooxyethyl)-thiazole + 4-amino-2-methyl-5-(diphosphooxymethyl)pyrimidine + H(+) = thiamine phosphate + diphosphate [RHEA:22328]
  2-(2-carboxy-4-methylthiazol-5-yl)ethyl phosphate + 4-amino-2-methyl-5-(diphosphooxymethyl)pyrimidine + 2 H(+) = thiamine phosphate + CO2 + diphosphate [RHEA:47848]

Pathway: thiamine diphosphate biosynthesis (cofactor biosynthesis) in Corchorus olitorius.
